Efferocytosis - Anguilla anguilla (European eel)
KEGG pathway aang04148
Organism: Anguilla anguilla (European eel) (Eukaryotes > Animals > Fishes > other Teleostei)
Projected from a reference pathway through KEGG orthologs, so not all of it need apply to this organism.
Class: Cellular Processes > Transport and catabolism

Interactions and regulation (reference wiring, genes placed by orthology)
  Key: -> activation, -| inhibition, => induced expression, =| repressed expression, --- binding, -+- dissociation, ..> indirect effect, -/- lost interaction, ... state change.
  casp3a/118231090 [CASP3] -> xkr9/118211593 [XKR4_6_7]
  casp3a/118231090 [CASP3] -| atp11a group (atp11a, atp11c, atp11b, 118229277 [ATP11], 118235984 [ATP11])
  xkr9/118211593 [XKR4_6_7] --- bsg/118229738 [BSG]
  xkr9/118211593 [XKR4_6_7] ... Phosphatidylserine
  Phosphatidylserine --- 118215160 [MFGE8]; gas6; pros1; adgrb1a/118233285 [ADGRB1]; havcr1/118223348 [HAVCR1]; stab1/stab2
  118215160 [MFGE8] --- 118213773 [ITGAV]/118222898 [ITGAV]
  118213773 [ITGAV]/118222898 [ITGAV] --- itgb5/118216113 [ITGB3]/118221252 [ITGB3]
  itgb5/118216113 [ITGB3]/118221252 [ITGB3] --- 118228163 [PTK2]/118233353 [PTK2]
  118228163 [PTK2]/118233353 [PTK2] phosphorylates bcar1
  bcar1 --- crk/118212930 [CRK]/118237363 [CRK]
  crk/118212930 [CRK]/118237363 [CRK] -> dock1 (binding/association)
  dock1 -> 118216098 [RAC1]/118220736 [RAC1]
  118216098 [RAC1]/118220736 [RAC1] -> abca7/118230978 [ABCA1]/118231754 [ABCA1]
  gas6 --- mertka; 118209773 [AXL]/118236394 [AXL]; tyro3
  mertka -> mapk1/mapk3/118220249 [ERK] (indirect effect)
  mapk1/mapk3/118220249 [ERK] => ptgs2b/ptgs2a; atp2a2a group (atp2a2a, atp2a2b, atp2a1l, atp2a3, 118216119 [ATP2A], si:dkey-28b4.8) (indirect effect)
  ptgs2b/ptgs2a -> Prostaglandin E2 (indirect effect)
  Prostaglandin E2 -> ptger4c group (ptger4c, 118206482 [PTGER2], 118229171 [PTGER2], 118213447 [PTGER4], 118225928 [PTGER4], 118226240 [PTGER4], 118237240 [PTGER4])
  ptger4c group -> creb1b/118214319 [CREB1] (indirect effect)
  creb1b/118214319 [CREB1] => tgfb1a/118209403 [TGFB1]
  atp2a2a group -| camk2b2 group (camk2b2, camk2d1, 118206365 [CAMK2], 118217801 [CAMK2], 118220819 [CAMK2], 118224113 [CAMK2], 118235731 [CAMK2]) (indirect effect)
  camk2b2 group phosphorylates mapk13 group (mapk13, zgc:171775, 118208135 [P38], 118211184 [P38], 118219295 [P38], 118219296 [P38])
  mapk13 group phosphorylates mapkapk2a/118207922 [MAPKAPK2]
  mapkapk2a/118207922 [MAPKAPK2] ... 118218047 [ALOX5]/118218050 [ALOX5]/118218460 [ALOX5] (phosphorylation)
  118209773 [AXL]/118236394 [AXL] --- elmo1
  elmo1 --- dock1
  tyro3 --- elmo1
  pros1 --- mertka; tyro3
  adgrb1a/118233285 [ADGRB1] --- elmo1
  havcr1/118223348 [HAVCR1] -> 118216098 [RAC1]/118220736 [RAC1]
  stab1/stab2 --- gulp1a/118207596 [GULP1]
  gulp1a/118207596 [GULP1] -> 118216098 [RAC1]/118220736 [RAC1]
  atp11a group --- cdc50c group (cdc50c, tmem30b, 118206607 [TMEM30], 118230008 [TMEM30])
  atp11a group ... Phosphatidylserine
  ATP --- 118209229 [P2RY2]/118210059 [P2RY6]/118208923 [P2RY12]
  UTP --- 118209229 [P2RY2]/118210059 [P2RY6]/118208923 [P2RY12]
  Sphingosine 1-phosphate --- s1pr1/118228899 [S1PR1]
  s1pr1/118228899 [S1PR1] -> nfatc2a group (nfatc2a, nfatc1, nfatc3a, nfatc4, 118211042 [NFATC2], 118227870 [NFATC3])
  nfatc2a group => hif1al group (hif1al, hif1aa, arnt, 118229931 [HIF1A])
  hif1al group => epoa
  thbs1b/118231909 [THBS1] --- cd36
  cd36 -> map2k1/map2k2a/map2k2b (indirect effect)
  map2k1/map2k2a/map2k2b phosphorylates mapk1/mapk3/118220249 [ERK]
  ano3 group (ano3, ano11, ano7, 118219370 [ANO6], 118231230 [ANO6], 118215674 [ANO5], 118227482 [ANO5], 118228014 [ANO9]) ... Phosphatidylserine
  calr3a/118228893 [CALR]/118230661 [CALR] --- 118207712 [LRP1]/118211312 [LRP1]; c1qa/c1qb/c1qc
  c1qa/c1qb/c1qc --- 118207712 [LRP1]/118211312 [LRP1]; scarf1
  118207712 [LRP1]/118211312 [LRP1] --- gulp1a/118207596 [GULP1]
  scarf1 --- gulp1a/118207596 [GULP1]
  si:dkey-237i9.8 --- si:dkey-237i9.8
  si:dkey-237i9.8 -> ptpn6
  adam17b group (adam17b, adam9a, adam9b, 118223873 [ADAM17], 118215630 [ADAM10], si:ch1073-396h14.1, 118227666 [ADAM10]) -| mertka
  118227403 [MEGF10_11] --- c1qa/c1qb/c1qc; gulp1a/118207596 [GULP1]
  118236094 [SIRPA_B1_G] -> ptpn6; ptpn11b/ptpn11a/118211692 [PTPN11]; si:dkey-237i9.8
  118212588 [JAK2] phosphorylates mapk1/mapk3/118220249 [ERK]
  mapk1/mapk3/118220249 [ERK] -> cebpb/118211045 [CEBPB]
  cebpb/118211045 [CEBPB] => pparg
  pparg --- rxrga/118212632 [RXRA]
  pparg => mertka; gas6; 118215160 [MFGE8]; cd36
  rab5ab group (rab5ab, rab5aa, rab5b, rab5c, 118210692 [RAB5B], 118217043 [RAB5C]) --- vps8 group (vps8, vps11, vps16, vps33a, si:ch211-266g18.9, 118225422 [VPS8], 118230294 [VPS18])
  S-Adenosyl-L-methionine -> dnmt3ab
  dnmt3ab -| dusp7 group (dusp7, dusp4, dusp5, dusp8a, dusp2, 118206818 [DUSP2S], 118217694 [DUSP2S]) (indirect effect)
  dusp7 group -| mapk1/mapk3/118220249 [ERK]
  NAD+ -> sirt1
  sirt1 -> pbx1b/118229784 [PBX1]
  pbx1b/118229784 [PBX1] => il10/118207923 [IL10]
  slc66a1/118210423 [PQLC2] ... L-Arginine
  vps11 group (vps11, vps16, vps33a, vps39, vps41, 118230294 [VPS18]) --- rab7b group (rab7b, rab7a, 118207699 [RAB7A], zgc:100918)
  lipf -> nr1h3; ppardb/pparg/118210820 [NR1C2]
  nr1h3 => abca7/118230978 [ABCA1]/118231754 [ABCA1]; tgfb1a/118209403 [TGFB1]
  pla2g15 -> ppardb/pparg/118210820 [NR1C2]

Genes
  uqcrfs1 (118228520): ubiquinol-cytochrome c reductase iron-sulfur subunit [K00411; EC 7.1.1.8]
  118218047: polyunsaturated fatty acid 5-lipoxygenase-like isoform X1 [K00461; EC 1.13.11.34]
  118218050: polyunsaturated fatty acid 5-lipoxygenase-like [K00461; EC 1.13.11.34]
  118218460: polyunsaturated fatty acid 5-lipoxygenase-like [K00461; EC 1.13.11.34]
  lipf (118218755): lysosomal acid lipase/cholesteryl ester hydrolase [K01052; EC 3.1.1.13]
  118210370: caspase-1-like [K01370; EC 3.4.22.36]
  arg2 (118214933): arginase-2, mitochondrial [K01476; EC 3.5.3.1]
  arg1 (118218855): arginase-1 isoform X1 [K01476; EC 3.5.3.1]
  odc1 (118212076): ornithine decarboxylase [K01581; EC 4.1.1.17]
  118225739: ornithine decarboxylase-like [K01581; EC 4.1.1.17]
  118231992: ornithine decarboxylase-like [K01581; EC 4.1.1.17]
  118234221: ornithine decarboxylase-like isoform X1 [K01581; EC 4.1.1.17]
  casp3a (118228056): caspase-3a isoform X1 [K02187; EC 3.4.22.56]
  118231090: caspase 3 [K02187; EC 3.4.22.56]
  118210151: pannexin-1-like [K03443]
  panx1a (118236527): pannexin-1a isoform X1 [K03443]
  pros1 (118214243): protein S [K03908]
  c1qa (118235607): complement C1q subcomponent subunit A [K03986]
  c1qb (118235610): complement C1q subcomponent subunit B [K03987]
  c1qc (118235609): complement C1q subcomponent subunit C [K03988]
  118206482: prostaglandin E2 receptor EP2 subtype-like [K04259]
  118229171: prostaglandin E2 receptor EP2 subtype-like isoform X1 [K04259]
  118213447: prostaglandin E2 receptor EP4 subtype-like [K04261]
  118225928: prostaglandin E2 receptor EP4 subtype-like [K04261]
  118226240: prostaglandin E2 receptor EP4 subtype-like [K04261]
  ptger4c (118230405): prostaglandin E receptor 4 (subtype EP4) c [K04261]
  118237240: prostaglandin E2 receptor EP4 subtype-like [K04261]
  118209229: P2Y purinoceptor 2-like [K04269]
  118210059: P2Y purinoceptor 6 isoform X1 [K04272]
  s1pr1 (118224599): sphingosine 1-phosphate receptor 1 [K04288]
  118228899: sphingosine 1-phosphate receptor 1-like [K04288]
  118208923: P2Y purinoceptor 12-like [K04298]
  map2k1 (118214767): dual specificity mitogen-activated protein kinase kinase 1 [K04368; EC 2.7.12.2]
  map2k2a (118226171): dual specificity mitogen-activated protein kinase kinase 2a [K04369; EC 2.7.12.2]
  map2k2b (118230058): dual specificity mitogen-activated protein kinase kinase 2b [K04369; EC 2.7.12.2]
  mapk1 (118206414): mitogen-activated protein kinase 1 [K04371; EC 2.7.11.24]
  mapk3 (118216741): mitogen-activated protein kinase 3 [K04371; EC 2.7.11.24]
  118220249: mitogen-activated protein kinase 1-like isoform X1 [K04371; EC 2.7.11.24]
  118216098: Ras-related C3 botulinum toxin substrate 1 [K04392]
  118220736: Ras-related C3 botulinum toxin substrate 1 [K04392]
  casp7 (118220445): caspase-7 [K04397; EC 3.4.22.60]
  118231433: caspase 7 [K04397; EC 3.4.22.60]
  118212930: C-crk adapter molecule crk [K04438]
  crk (118236769): adapter molecule crk [K04438]
  118237363: C-crk adapter molecule crk [K04438]
  zgc:171775 (118207330): STKc_p38 domain-containing protein isoform X1 [K04441; EC 2.7.11.24]
  118208135: mitogen-activated protein kinase 14A isoform X1 [K04441; EC 2.7.11.24]
  mapk13 (118208667): mitogen-activated protein kinase 13 [K04441; EC 2.7.11.24]
  118211184: mitogen-activated protein kinase 14A isoform X1 [K04441; EC 2.7.11.24]
  118219295: mitogen-activated protein kinase 12-like isoform X1 [K04441; EC 2.7.11.24]
  118219296: mitogen-activated protein kinase 11-like isoform X1 [K04441; EC 2.7.11.24]
  118207922: MAP kinase-activated protein kinase 2 isoform X1 [K04443; EC 2.7.11.1]
  mapkapk2a (118211116): MAP kinase-activated protein kinase 2 isoform X1 [K04443; EC 2.7.11.1]
  nfatc1 (118206434): nuclear factor of activated T-cells, cytoplasmic 1 isoform X1 [K04446]
  118212588: tyrosine-protein kinase JAK2-like isoform X1 [K04447; EC 2.7.10.2]
  118206818: dual specificity protein phosphatase [K04459; EC 3.1.3.16, 3.1.3.48]
  dusp7 (118211887): dual specificity protein phosphatase 7 [K04459; EC 3.1.3.16, 3.1.3.48]
  dusp4 (118212259): dual specificity protein phosphatase 4 [K04459; EC 3.1.3.16, 3.1.3.48]
  118217694: dual specificity protein phosphatase [K04459; EC 3.1.3.16, 3.1.3.48]
  dusp5 (118219495): dual specificity protein phosphatase 5 [K04459; EC 3.1.3.16, 3.1.3.48]
  dusp8a (118227928): LOW QUALITY PROTEIN: dual specificity protein phosphatase 8a [K04459; EC 3.1.3.16, 3.1.3.48]
  dusp2 (118237341): dual specificity protein phosphatase 2 [K04459; EC 3.1.3.16, 3.1.3.48]
  ppardb (118208306): peroxisome proliferator-activated receptor delta b [K04504]
  118210820: peroxisome proliferator-activated receptor delta-like [K04504]
  118206365: calcium\/calmodulin-dependent protein kinase type II subunit beta-like isoform X1 [K04515; EC 2.7.11.17]
  camk2b2 (118212497): calcium\/calmodulin-dependent protein kinase type II subunit beta isoform X1 [K04515; EC 2.7.11.17]
  118217801: calcium\/calmodulin-dependent protein kinase type II subunit gamma isoform X1 [K04515; EC 2.7.11.17]
  118220819: calcium\/calmodulin-dependent protein kinase type II subunit gamma-like isoform X1 [K04515; EC 2.7.11.17]
  118224113: calcium\/calmodulin-dependent protein kinase type II subunit alpha isoform X1 [K04515; EC 2.7.11.17]
  camk2d1 (118231172): calcium/calmodulin-dependent protein kinase type II delta 1 chain isoform X1 [K04515; EC 2.7.11.17]
  118235731: calcium\/calmodulin-dependent protein kinase type II subunit alpha-like isoform X1 [K04515; EC 2.7.11.17]
  118207712: low-density lipoprotein receptor-related protein 1-like isoform X1 [K04550]
  118211312: low-density lipoprotein receptor-related protein 1-like isoform X1 [K04550]
  adgrb1a (118213854): adhesion G protein-coupled receptor B1 isoform X1 [K04596]
  118233285: adhesion G protein-coupled receptor B1-like isoform X1 [K04596]
  sphk2 (118208340): sphingosine kinase 2 [K04718; EC 2.7.1.91]
  118219610: sphingosine kinase [K04718; EC 2.7.1.91]
  118209773: tyrosine-protein kinase receptor UFO-like [K05115; EC 2.7.10.1]
  118236394: tyrosine-protein kinase receptor UFO [K05115; EC 2.7.10.1]
  tyro3 (118222539): tyrosine-protein kinase receptor TYRO3 [K05116; EC 2.7.10.1]
  mertka (118218334): tyrosine-protein kinase Mer [K05117; EC 2.7.10.1]
  epoa (118222540): erythropoietin isoform X1 [K05437]
  118207923: interleukin-10-like [K05443]
  il10 (118211122): interleukin-10 [K05443]
  gas6 (118214256): growth arrest-specific protein 6 [K05464]
  abca7 (118224515): phospholipid-transporting ATPase ABCA1 isoform X1 [K05641]
  118230978: phospholipid-transporting ATPase ABCA1-like isoform X1 [K05641]
  118231754: phospholipid-transporting ATPase ABCA1-like isoform X1 [K05641]
  ptpn6 (118231462): tyrosine-protein phosphatase non-receptor type 6 [K05697; EC 3.1.3.48]
  118228163: focal adhesion kinase 1-like isoform X1 [K05725; EC 2.7.10.2]
  118233353: focal adhesion kinase 1 isoform X1 [K05725; EC 2.7.10.2]
  bcar1 (118227845): breast cancer anti-estrogen resistance 1 [K05726]
  atp2a2a (118206728): sarcoplasmic/endoplasmic reticulum calcium ATPase 2 isoform X1 [K05853; EC 7.2.2.10]
  atp2a2b (118212771): sarcoplasmic/endoplasmic reticulum calcium ATPase 2b [K05853; EC 7.2.2.10]
  118216119: P-type Ca2+ transporter type 2A [K05853; EC 7.2.2.10]
  atp2a1l (118220213): ATPase sarcoplasmic/endoplasmic reticulum Ca2+ transporting 1, like [K05853; EC 7.2.2.10]
  si:dkey-28b4.8 (118228434): sarcoplasmic/endoplasmic reticulum calcium ATPase 2 [K05853; EC 7.2.2.10]
  atp2a3 (118235615): sarcoplasmic/endoplasmic reticulum calcium ATPase 1 isoform X1 [K05853; EC 7.2.2.10]
  118214319: cyclic AMP-responsive element-binding protein 1 [K05870]
  creb1b (118222739): cyclic AMP-responsive element-binding protein 1 [K05870]
  118223873: disintegrin and metalloproteinase domain-containing protein 17 [K06059; EC 3.4.24.86]
  adam17b (118230860): disintegrin and metalloproteinase domain-containing protein 17 [K06059; EC 3.4.24.86]
  pla2g15 (118215009): phospholipase A2 group XV isoform X1 [K06129; EC 3.1.1.5]
  cd36 (118219284): platelet glycoprotein 4 [K06259]
  si:dkey-237i9.8 (118219595): platelet endothelial cell adhesion molecule isoform X1 [K06471]
  118213773: integrin alpha-V-like [K06487]
  118222898: integrin alpha-V-like [K06487]
  118216113: integrin beta-3-like isoform X1 [K06493]
  118221252: integrin beta-3-like [K06493]
  bsg (118225849): basigin [K06535]
  118229738: basigin [K06535]
  118236094: signal-regulatory protein alpha/beta1/gamma [K06551]
  itgb5 (118223850): integrin beta-5 [K06588]
  118215630: disintegrin and metalloproteinase domain-containing protein 10 [K06704; EC 3.4.24.81]
  si:ch1073-396h14.1 (118225832): disintegrin and metalloproteinase domain-containing protein 10 [K06704; EC 3.4.24.81]
  118227666: disintegrin and metalloproteinase domain-containing protein 10 [K06704; EC 3.4.24.81]
  adam9a (118206204): disintegrin and metalloproteinase domain-containing protein 9 [K06834; EC 3.4.24.-]
  adam9b (118219458): disintegrin and metalloproteinase domain-containing protein 9 [K06834; EC 3.4.24.-]
  ptpn11b (118208610): tyrosine-protein phosphatase non-receptor type 11 [K07293; EC 3.1.3.48]
  118211692: tyrosine-protein phosphatase non-receptor type 11 [K07293; EC 3.1.3.48]
  ptpn11a (118213242): tyrosine-protein phosphatase non-receptor type 11 [K07293; EC 3.1.3.48]
  118208334: solute carrier family 2, facilitated glucose transporter member 1-like [K07299]
  slc2a1c (118209542): solute carrier family 2, facilitated glucose transporter member 1 [K07299]
  118211113: solute carrier family 2, facilitated glucose transporter member 1-like [K07299]
  rab14l (118207108): Ras-related protein Rab-14 [K07881]
  118213003: Ras-related protein Rab-14 [K07881]
  rab5ab (118207179): Ras-related protein Rab-5A [K07887]
  rab5aa (118233394): Ras-related protein Rab-5A [K07887]
  118210692: Ras-related protein Rab-5B [K07888]
  rab5b (118223726): Ras-related protein Rab-5B [K07888]
  118217043: Ras-related protein Rab-5C [K07889]
  rab5c (118221183): Ras-related protein Rab-5C [K07889]
  rab7b (118206546): Ras-related protein Rab-7A [K07897; EC 3.6.5.2]
  118207699: Ras-related protein Rab-7A [K07897; EC 3.6.5.2]
  rab7a (118211183): Ras-related protein Rab-7A [K07897; EC 3.6.5.2]
  zgc:100918 (118213405): Ras-related protein Rab-7A [K07897; EC 3.6.5.2]
  118213677: Ras-related protein Rab-17 [K07909]
  calr3a (118225385): calreticulin 3a isoform X1 [K08057]
  118228893: calreticulin-like [K08057]
  118230661: calreticulin-like [K08057]
  118207537: monocarboxylate transporter 1-like [K08179]
  118211082: monocarboxylate transporter 1-like [K08179]
  hif1al (118209396): hypoxia-inducible factor 1 alpha [K08268]
  hif1aa (118229087): hypoxia-inducible factor 1 alpha [K08268]
  118229931: hypoxia-inducible factor 1 alpha [K08268]
  si:dkey-165a24.9 (118223629): G-protein coupled receptor 4 isoform X1 [K08426]
  118226065: probable G-protein coupled receptor 132 [K08426]
  118212632: retinoic acid receptor RXR-alpha-A isoform X1 [K08524]
  rxrga (118230281): retinoic acid receptor RXR-gamma-A isoform X1 [K08524]
  pparg (118210670): peroxisome proliferator-activated receptor gamma isoform X1 [K08530]
  nr1h3 (118227325): oxysterols receptor LXR-alpha [K08536]
  cpt1aa (118215144): carnitine O-palmitoyltransferase 1, liver isoform [K08765; EC 2.3.1.21]
  cpt1cb (118217040): carnitine O-palmitoyltransferase 1, liver isoform [K08765; EC 2.3.1.21]
  cpt1b (118219152): carnitine O-palmitoyltransferase 1, liver isoform [K08765; EC 2.3.1.21]
  118219808: carnitine O-palmitoyltransferase 1, liver isoform [K08765; EC 2.3.1.21]
  arnt (118225484): aryl hydrocarbon receptor nuclear translocator [K09097]
  pbx1b (118225863): pre-B-cell leukemia transcription factor 1 [K09355]
  118229784: pre-B-cell leukemia transcription factor 1 [K09355]
  cebpb (118208627): CCAAT/enhancer binding protein (C/EBP), beta [K10048]
  118211045: CCAAT/enhancer binding protein (C/EBP), beta [K10048]
  ch25hl2 (118213427): cholesterol 25-hydroxylase-like protein 2 [K10223; EC 1.14.99.38]
  ch25hl1.2 (118215571): cholesterol 25-hydroxylase-like protein 1, member 2 [K10223; EC 1.14.99.38]
  ch25h (118221090): cholesterol 25-hydroxylase-like protein [K10223; EC 1.14.99.38]
  ch25hl1.1 (118222843): cholesterol 25-hydroxylase-like protein 1, member 1 [K10223; EC 1.14.99.38]
  ch25hl3 (118237105): cholesterol 25-hydroxylase-like protein [K10223; EC 1.14.99.38]
  sirt1 (118218307): NAD-dependent protein deacetylase sirtuin-1 [K11411; EC 2.3.1.286]
  ptgs2b (118224852): prostaglandin-endoperoxide synthase 2 [K11987; EC 1.14.99.1]
  ptgs2a (118230093): prostaglandin-endoperoxide synthase 2 [K11987; EC 1.14.99.1]
  elmo1 (118233404): engulfment and cell motility protein 1 [K12366]
  sgk2b (118219923): serine\/threonine-protein kinase Sgk2b isoform X1 [K13302; EC 2.7.11.1]
  sgk1 (118229771): serine\/threonine-protein kinase Sgk1 isoform X1 [K13302; EC 2.7.11.1]
  si:ch211-195b13.1 (118234227): STKc_SGK domain-containing protein [K13302; EC 2.7.11.1]
  118209403: transforming growth factor beta-1 proprotein-like [K13375]
  tgfb1a (118236609): transforming growth factor, beta 1a isoform X1 [K13375]
  dock1 (118220844): dedicator of cytokinesis protein 1 [K13708]
  pla2g6 (118220923): 85/88 kDa calcium-independent phospholipase A2 isoform X1 [K16343; EC 3.1.1.4]
  thbs1b (118228824): thrombospondin-1 [K16857]
  118231909: thrombospondin-1-like [K16857]
  118215160: EGF-like repeat and discoidin I-like domain-containing protein 3 isoform X1 [K17253]
  nfatc2a (118208223): nuclear factor of activated T-cells, cytoplasmic 2 isoform X1 [K17332]
  118211042: nuclear factor of activated T-cells, cytoplasmic 2 [K17332]
  nfatc3a (118215226): nuclear factor of activated T-cells, cytoplasmic 3 isoform X1 [K17333]
  118227870: nuclear factor of activated T-cells, cytoplasmic 3 [K17333]
  nfatc4 (118232916): nuclear factor of activated T-cells, cytoplasmic 4 [K17334]
  dnmt3ab (118229763): DNA (cytosine-5)-methyltransferase 3A isoform X1 [K17398; EC 2.1.1.37]
  stab2 (118218766): stabilin-2 isoform X1 [K19013]
  stab1 (118211561): stabilin-1 [K19020]
  118215674: anoctamin-5-like [K19480]
  118227482: anoctamin-5-like isoform X1 [K19480]
  ano3 (118227843): anoctamin-3 isoform X1 [K19498]
  118219370: anoctamin-6-like [K19500]
  118231230: anoctamin-6-like [K19500]
  ano11 (118207426): anoctamin-7 [K19501]
  ano7 (118209226): anoctamin-7 [K19501]
  118228014: anoctamin-9-like isoform X1 [K19503]
  si:ch211-266g18.9 (118211979): vacuolar protein sorting-associated protein 3 [K20177]
  vps8 (118223554): vacuolar protein sorting-associated protein 8 [K20178]
  118225422: vacuolar protein sorting-associated protein 8 [K20178]
  vps11 (118235178): vacuolar protein sorting-associated protein 11 [K20179]
  vps16 (118214192): vacuolar protein sorting-associated protein 16 [K20180]
  118230294: vacuolar protein sorting-associated protein 18 homolog [K20181]
  vps33a (118206897): vacuolar protein sorting-associated protein 33A [K20182]
  vps39 (118225774): Vam6/Vps39-like protein vacuolar protein sorting-associated protein 39 [K20183]
  vps41 (118226088): vacuolar protein sorting-associated protein 41 [K20184]
  118223348: hepatitis A virus cellular receptor 1 [K20413]
  havcr1 (118236346): hepatitis A virus cellular receptor 1 [K20413]
  118207596: PTB domain-containing engulfment adapter protein 1 [K23285]
  gulp1a (118214526): PTB domain-containing engulfment adapter protein 1 [K23285]
  slc66a1 (118207499): lysosomal amino acid transporter 1 homolog isoform X1 [K23678]
  118210423: lysosomal amino acid transporter 1 homolog [K23678]
  118227403: multiple epidermal growth factor-like domains protein 11 isoform X1 [K24068]
  scarf1 (118208926): scavenger receptor class F member 1 [K24318]
  118211593: XK-related protein 7-like [K26811]
  xkr9 (118225092): XK-related protein 9 [K26814]
  atp11a (118214465): phospholipid-transporting ATPase [K26934; EC 7.6.2.1]
  atp11c (118222948): phospholipid-transporting ATPase [K26934; EC 7.6.2.1]
  atp11b (118225230): phospholipid-transporting ATPase [K26934; EC 7.6.2.1]
  118229277: phospholipid-transporting ATPase [K26934; EC 7.6.2.1]
  118235984: phospholipid-transporting ATPase [K26934; EC 7.6.2.1]
  118206607: cell cycle control protein 50 [K26935]
  cdc50c (118213608): cell cycle control protein 50 [K26935]
  118230008: cell cycle control protein 50 [K26935]
  tmem30b (118235441): cell cycle control protein 50 [K26935]
